Selenocysteinyl-tRNA(Sec) biosynthesis in Comamonas serinivorans

Class: Aminoacyl-tRNA biosynthesis. Proteins placed by automatic annotation (unreviewed entries).

Sub-pathway: L-seryl-tRNA(Sec) from L-serine and tRNA(Sec)
Step 1 of 1: serine--tRNA ligase (EC 6.1.1.11). Genes: serS (CCO03_06895, A0A1Y0EM83)
  tRNA(Sec) + L-serine + ATP = L-seryl-tRNA(Sec) + AMP + diphosphate + H(+) [RHEA:42580]
  tRNA(Ser) + L-serine + ATP = L-seryl-tRNA(Ser) + AMP + diphosphate + H(+) [RHEA:12292]
